UMP biosynthesis via salvage pathway in Glaesserella parasuis SH0165

Class: Pyrimidine metabolism. Proteins placed by automatic annotation (unreviewed entries).

Sub-pathway: UMP from uridine
Step 1 of 1: uridine/cytidine kinase (EC 2.7.1.48). Genes: udk (HAPS_0695, B8F4T9)
  cytidine + ATP = CMP + ADP + H(+) [RHEA:24674]
  uridine + ATP = UMP + ADP + H(+) [RHEA:16825]

Sub-pathway: uracil from uridine (phosphorylase route)
Step 1 of 1: uridine phosphorylase (EC 2.4.2.3); pyrimidine-nucleoside phosphorylase (EC 2.4.2.2). Genes: udp (HAPS_1961, B8F7Y9)
  uridine + phosphate = alpha-D-ribose 1-phosphate + uracil [RHEA:24388]
